Organism: Coffea canephora
Source: MapMan bin assignment (PLAZA 5.0)

Palmitoyl-ACP thioesterase (1):
Cc11_g09300

Glycerol-3-phosphate acyl transferase (1):
Cc00_g19870

MapMan bin: External stimuli response > symbiont > lipid biosynthesis
Identifier: 26.10.3
Parent bin: External stimuli response > symbiont
Child terms with annotated genes: External stimuli response > symbiont > lipid biosynthesis > palmitoyl-ACP thioesterase (FatM) (1); External stimuli response > symbiont > lipid biosynthesis > glycerol-3-phosphate acyl transferase (RAM2) (1)
